Organism: Solanum tuberosum
Source: MapMan bin assignment (Mercator4 v7, UniTato)

Genes assigned to this bin (1):
- Soltu.DM.02G020910

MapMan bin: RNA processing > spliceosome-mediated pre-mRNA splicing > MAC/NTC spliceosome-associated complex > associated components > component *(CTNNBL1)
Identifier: 15.1.5.2.11
Parent bin: RNA processing > spliceosome-mediated pre-mRNA splicing > MAC/NTC spliceosome-associated complex > associated components
